RNA degradation - Piscirickettsia salmonis
KEGG pathway psal03018
Organism: Piscirickettsia salmonis (Prokaryotes > Bacteria > other Gammaproteobacteria > Piscirickettsia)
Genes are placed on KEGG's reference pathway by orthology. The organism may not use every step.
Class: Genetic Information Processing > Folding, sorting and degradation

## Genes
- PSLF89_1005: RNA pyrophosphohydrolase [K08311; EC 3.6.1.-]
- PSLF89_1597: ribonuclease [K08300; EC 3.1.26.12]
- eno (PSLF89_2045): enolase [K01689; EC 4.2.1.11]
- PSLF89_277: polyribonucleotide nucleotidyltransferase [K00962; EC 2.7.7.8]
- PSLF89_2241: hypothetical protein [K11927; EC 5.6.2.7]
- PSLF89_1979: exoribonuclease R [K12573; EC 3.1.13.1]
- PSLF89_2287: DEAD/DEAH box helicase [K05592; EC 5.6.2.7]
- rho (PSLF89_185): transcription termination factor Rho [K03628]
- dnaK (PSLF89_321): molecular chaperone DnaK [K04043]
- groEL (PSLF89_3185): molecular chaperone GroEL [K04077; EC 5.6.1.7]
- PSLF89_554: RNA chaperone Hfq [K03666]
- PSLF89_05485: RNA chaperone Hfq [K03666]
- PSLF89_182: polyphosphate kinase [K00937; EC 2.7.4.1]
- PSLF89_286: poly(A) polymerase [K00970; EC 2.7.7.19]
